# Fatty acid biosynthesis - Microcystis ichthyoblabe
KEGG pathway micd00061
Organism: Microcystis ichthyoblabe (Prokaryotes > Bacteria > Cyanobacteriota > Microcystis)
Genes are placed on KEGG's reference pathway by orthology. The organism may not use every step.
Only part of this genome's gene assignments is listed here.
Class: Metabolism > Lipid metabolism

[Fatty acid biosynthesis, elongation (module M00083, complete in this genome)]
Step 1: Acetyl-[acyl-carrier protein] + Malonyl-[acyl-carrier protein] => Acetoacetyl-[acp]. Acetyl-[acyl-carrier protein] + Malonyl-[acyl-carrier protein] <=> Acetoacetyl-[acp] + CO2 + Acyl-carrier protein (R04355, EC 2.3.1.179). Catalysed by 3-oxoacyl-[acyl-carrier-protein] synthase II: fabF (ACQY1Y_02475).
Step 2: Acetoacetyl-[acp] <=> (3R)-3-Hydroxybutanoyl-[acyl-carrier protein]. Reaction R04533.
Step 3: (3R)-3-Hydroxybutanoyl-[acyl-carrier protein] <=> But-2-enoyl-[acyl-carrier protein]. Reaction R04428.
Step 4: But-2-enoyl-[acyl-carrier protein] <=> Butyryl-[acp]. Butyryl-[acp] + NAD+ <=> But-2-enoyl-[acyl-carrier protein] + NADH + H+ (R04429, EC 1.3.1.9). Catalysed by enoyl-[acyl-carrier protein] reductase I: fabI (ACQY1Y_08960). Alternatively: Butyryl-[acp] + NADP+ <=> But-2-enoyl-[acyl-carrier protein] + NADPH + H+ (R04430, EC 1.3.1.10). Catalysed by enoyl-[acyl-carrier protein] reductase I: fabI.
Step 5: Butyryl-[acp] + Malonyl-[acyl-carrier protein] => 3-Oxohexanoyl-[acp]. Butyryl-[acp] + Malonyl-[acyl-carrier protein] <=> 3-Oxohexanoyl-[acp] + CO2 + Acyl-carrier protein (R04952, EC 2.3.1.179). Catalysed by 3-oxoacyl-[acyl-carrier-protein] synthase II: fabF.
Step 6: 3-Oxohexanoyl-[acp] <=> (3R)-3-Hydroxyhexanoyl-[acyl-carrier protein]. Reaction R04953.
Step 7: (3R)-3-Hydroxyhexanoyl-[acyl-carrier protein] <=> trans-Hex-2-enoyl-[acp]. Reaction R04954.
Step 8: trans-Hex-2-enoyl-[acp] <=> Hexanoyl-[acp]. Hexanoyl-[acp] + NAD+ <=> trans-Hex-2-enoyl-[acp] + NADH + H+ (R04955, EC 1.3.1.9). Catalysed by enoyl-[acyl-carrier protein] reductase I: fabI. Alternatively: Hexanoyl-[acp] + NADP+ <=> trans-Hex-2-enoyl-[acp] + NADPH + H+ (R04956, EC 1.3.1.10). Catalysed by enoyl-[acyl-carrier protein] reductase I: fabI.
Step 9: Hexanoyl-[acp] + Malonyl-[acyl-carrier protein] => 3-Oxooctanoyl-[acp]. Hexanoyl-[acp] + Malonyl-[acyl-carrier protein] <=> 3-Oxooctanoyl-[acp] + CO2 + Acyl-carrier protein (R04957, EC 2.3.1.179). Catalysed by 3-oxoacyl-[acyl-carrier-protein] synthase II: fabF.
Step 10: 3-Oxooctanoyl-[acp] <=> (3R)-3-Hydroxyoctanoyl-[acyl-carrier protein]. Reaction R04536.
Step 11: (3R)-3-Hydroxyoctanoyl-[acyl-carrier protein] <=> trans-Oct-2-enoyl-[acp]. Reaction R04537.
Step 12: trans-Oct-2-enoyl-[acp] <=> Octanoyl-[acp]. Octanoyl-[acp] + NAD+ <=> trans-Oct-2-enoyl-[acp] + NADH + H+ (R04958, EC 1.3.1.9). Catalysed by enoyl-[acyl-carrier protein] reductase I: fabI. Alternatively: Octanoyl-[acp] + NADP+ <=> trans-Oct-2-enoyl-[acp] + NADPH + H+ (R04959, EC 1.3.1.10). Catalysed by enoyl-[acyl-carrier protein] reductase I: fabI.
Step 13: Octanoyl-[acp] + Malonyl-[acyl-carrier protein] => 3-Oxodecanoyl-[acp]. Octanoyl-[acp] + Malonyl-[acyl-carrier protein] <=> 3-Oxodecanoyl-[acp] + CO2 + Acyl-carrier protein (R04960, EC 2.3.1.179). Catalysed by 3-oxoacyl-[acyl-carrier-protein] synthase II: fabF.
Step 14: 3-Oxodecanoyl-[acp] <=> (3R)-3-Hydroxydecanoyl-[acyl-carrier protein]. Reaction R04534.
Step 15: (3R)-3-Hydroxydecanoyl-[acyl-carrier protein] <=> trans-Dec-2-enoyl-[acp]. Reaction R04535.
Step 16: trans-Dec-2-enoyl-[acp] <=> Decanoyl-[acp]. Decanoyl-[acp] + NAD+ <=> trans-Dec-2-enoyl-[acp] + NADH + H+ (R04961, EC 1.3.1.9). Catalysed by enoyl-[acyl-carrier protein] reductase I: fabI. Alternatively: Decanoyl-[acp] + NADP+ <=> trans-Dec-2-enoyl-[acp] + NADPH + H+ (R04962, EC 1.3.1.10). Catalysed by enoyl-[acyl-carrier protein] reductase I: fabI.
Step 17: Decanoyl-[acp] + Malonyl-[acyl-carrier protein] => 3-Oxododecanoyl-[acp]. Decanoyl-[acp] + Malonyl-[acyl-carrier protein] <=> 3-Oxododecanoyl-[acp] + CO2 + Acyl-carrier protein (R04963, EC 2.3.1.179). Catalysed by 3-oxoacyl-[acyl-carrier-protein] synthase II: fabF.
Step 18: 3-Oxododecanoyl-[acp] <=> (3R)-3-Hydroxydodecanoyl-[acyl-carrier protein]. Reaction R04964.
Step 19: (3R)-3-Hydroxydodecanoyl-[acyl-carrier protein] <=> trans-Dodec-2-enoyl-[acp]. Reaction R04965.
Step 20: trans-Dodec-2-enoyl-[acp] <=> Dodecanoyl-[acyl-carrier protein]. Dodecanoyl-[acyl-carrier protein] + NAD+ <=> trans-Dodec-2-enoyl-[acp] + NADH + H+ (R04724, EC 1.3.1.9). Catalysed by enoyl-[acyl-carrier protein] reductase I: fabI. Alternatively: Dodecanoyl-[acyl-carrier protein] + NADP+ <=> trans-Dodec-2-enoyl-[acp] + NADPH + H+ (R04725, EC 1.3.1.10). Catalysed by enoyl-[acyl-carrier protein] reductase I: fabI.
Step 21: Dodecanoyl-[acyl-carrier protein] + Malonyl-[acyl-carrier protein] => 3-Oxotetradecanoyl-[acp]. Dodecanoyl-[acyl-carrier protein] + Malonyl-[acyl-carrier protein] <=> 3-Oxotetradecanoyl-[acp] + CO2 + Acyl-carrier protein (R04726, EC 2.3.1.179). Catalysed by 3-oxoacyl-[acyl-carrier-protein] synthase II: fabF.
Step 22: 3-Oxotetradecanoyl-[acp] <=> (3R)-3-Hydroxytetradecanoyl-[acyl-carrier protein]. Reaction R04566.
Step 23: (3R)-3-Hydroxytetradecanoyl-[acyl-carrier protein] <=> trans-Tetradec-2-enoyl-[acp]. Reaction R04568.
Step 24: trans-Tetradec-2-enoyl-[acp] <=> Tetradecanoyl-[acp]. Tetradecanoyl-[acp] + NAD+ <=> trans-Tetradec-2-enoyl-[acp] + NADH + H+ (R04966, EC 1.3.1.9). Catalysed by enoyl-[acyl-carrier protein] reductase I: fabI. Alternatively: Tetradecanoyl-[acp] + NADP+ <=> trans-Tetradec-2-enoyl-[acp] + NADPH + H+ (R04967, EC 1.3.1.10). Catalysed by enoyl-[acyl-carrier protein] reductase I: fabI.
Step 25: Tetradecanoyl-[acp] + Malonyl-[acyl-carrier protein] => 3-Oxohexadecanoyl-[acp]. Tetradecanoyl-[acp] + Malonyl-[acyl-carrier protein] <=> 3-Oxohexadecanoyl-[acp] + CO2 + Acyl-carrier protein (R04968, EC 2.3.1.179). Catalysed by 3-oxoacyl-[acyl-carrier-protein] synthase II: fabF.
Step 26: 3-Oxohexadecanoyl-[acp] <=> (3R)-3-Hydroxypalmitoyl-[acyl-carrier protein]. Reaction R04543.
Step 27: (3R)-3-Hydroxypalmitoyl-[acyl-carrier protein] <=> trans-Hexadec-2-enoyl-[acp]. Reaction R04544.
Step 28: trans-Hexadec-2-enoyl-[acp] <=> Hexadecanoyl-[acp]. Hexadecanoyl-[acp] + NAD+ <=> trans-Hexadec-2-enoyl-[acp] + NADH + H+ (R04969, EC 1.3.1.9). Catalysed by enoyl-[acyl-carrier protein] reductase I: fabI. Alternatively: Hexadecanoyl-[acp] + NADP+ <=> trans-Hexadec-2-enoyl-[acp] + NADPH + H+ (R04970, EC 1.3.1.10). Catalysed by enoyl-[acyl-carrier protein] reductase I: fabI.

[Further reactions]
* Acetyl-CoA <=> Malonyl-CoA. ATP + Acetyl-CoA + HCO3- <=> ADP + Orthophosphate + Malonyl-CoA (R00742, EC 6.4.1.2). Catalysed by acetyl-CoA carboxylase, biotin carboxylase subunit: accC (ACQY1Y_07130); acetyl-CoA carboxylase carboxyl transferase subunit beta: accD (ACQY1Y_06180); acetyl-CoA carboxylase biotin carboxyl carrier protein: accB (ACQY1Y_06400).
* Acyl-[acyl-carrier protein] + Malonyl-[acyl-carrier protein] => 3-Oxoacyl-[acyl-carrier protein]. Acyl-[acyl-carrier protein] + Malonyl-[acyl-carrier protein] <=> 3-Oxoacyl-[acyl-carrier protein] + CO2 + Acyl-carrier protein (R02768, EC 2.3.1.179). Catalysed by 3-oxoacyl-[acyl-carrier-protein] synthase II: fabF.
* trans-2,3-Dehydroacyl-[acyl-carrier protein] <=> Acyl-[acyl-carrier protein]. Acyl-[acyl-carrier protein] + NAD+ <=> trans-2,3-Dehydroacyl-[acyl-carrier protein] + NADH + H+ (R01403, EC 1.3.1.9). Catalysed by enoyl-[acyl-carrier protein] reductase I: fabI.
* trans-2,3-Dehydroacyl-[acyl-carrier protein] <=> Acyl-[acyl-carrier protein]. Acyl-[acyl-carrier protein] + NADP+ <=> trans-2,3-Dehydroacyl-[acyl-carrier protein] + NADPH + H+ (R01404, EC 1.3.1.10). Catalysed by enoyl-[acyl-carrier protein] reductase I: fabI.
* Hexadecanoyl-[acp] + Malonyl-[acyl-carrier protein] => 3-Oxostearoyl-[acp]. Hexadecanoyl-[acp] + Malonyl-[acyl-carrier protein] <=> 3-Oxostearoyl-[acp] + Acyl-carrier protein + CO2 (R07762, EC 2.3.1.179). Catalysed by 3-oxoacyl-[acyl-carrier-protein] synthase II: fabF.
* (2E)-Octadecenoyl-[acp] <=> Octadecanoyl-[acyl-carrier protein]. (2E)-Octadecenoyl-[acp] + NADH + H+ <=> Octadecanoyl-[acyl-carrier protein] + NAD+ (R07765, EC 1.3.1.9). Catalysed by enoyl-[acyl-carrier protein] reductase I: fabI.

[Modules complete in this genome]
* Fatty acid biosynthesis, elongation (M00083)
